Lysine biosynthesis - Sphingomonas xanthus
KEGG pathway sxa00300
Organism: Sphingomonas xanthus (Prokaryotes > Bacteria > Alphaproteobacteria > Sphingomonas)
The steps and any description are KEGG's general ones. This genome's genes are matched to them by orthology.
Class: Metabolism > Amino acid metabolism

Lysine biosynthesis, succinyl-DAP pathway, aspartate => lysine (module M00016, complete in this genome)
1) L-Aspartate => 4-Phospho-L-aspartate. ATP + L-Aspartate <=> ADP + 4-Phospho-L-aspartate (R00480, EC 2.7.2.4). Catalysed by aspartate kinase: FMM02_04235.
2) 4-Phospho-L-aspartate => L-Aspartate 4-semialdehyde. L-Aspartate 4-semialdehyde + Orthophosphate + NADP+ <=> 4-Phospho-L-aspartate + NADPH + H+ (R02291, EC 1.2.1.11). Catalysed by aspartate-semialdehyde dehydrogenase: FMM02_01500.
3) L-Aspartate 4-semialdehyde => (2S,4S)-4-Hydroxy-2,3,4,5-tetrahydrodipicolinate. L-Aspartate 4-semialdehyde + Pyruvate <=> (2S,4S)-4-Hydroxy-2,3,4,5-tetrahydrodipicolinate + H2O (R10147, EC 4.3.3.7). Catalysed by 4-hydroxy-tetrahydrodipicolinate synthase: FMM02_10115.
4) (2S,4S)-4-Hydroxy-2,3,4,5-tetrahydrodipicolinate => 2,3,4,5-Tetrahydrodipicolinate. 2,3,4,5-Tetrahydrodipicolinate + NAD+ + H2O <=> (2S,4S)-4-Hydroxy-2,3,4,5-tetrahydrodipicolinate + NADH + H+ (R04198, EC 1.17.1.8). Catalysed by 4-hydroxy-tetrahydrodipicolinate reductase: FMM02_02320. Alternatively: 2,3,4,5-Tetrahydrodipicolinate + NADP+ + H2O <=> (2S,4S)-4-Hydroxy-2,3,4,5-tetrahydrodipicolinate + NADPH + H+ (R04199, EC 1.17.1.8). Catalysed by 4-hydroxy-tetrahydrodipicolinate reductase: FMM02_02320.
5) 2,3,4,5-Tetrahydrodipicolinate => N-Succinyl-2-L-amino-6-oxoheptanedioate. Succinyl-CoA + 2,3,4,5-Tetrahydrodipicolinate + H2O <=> CoA + N-Succinyl-2-L-amino-6-oxoheptanedioate (R04365, EC 2.3.1.117). Catalysed by 2,3,4,5-tetrahydropyridine-2,6-dicarboxylate N-succinyltransferase: dapD (FMM02_05345).
6) N-Succinyl-2-L-amino-6-oxoheptanedioate <=> N-Succinyl-LL-2,6-diaminoheptanedioate. N-Succinyl-LL-2,6-diaminoheptanedioate + 2-Oxoglutarate <=> N-Succinyl-2-L-amino-6-oxoheptanedioate + L-Glutamate (R04475, EC 2.6.1.17). Catalysed by acetylornithine/N-succinyldiaminopimelate aminotransferase: FMM02_09340; N-succinyldiaminopimelate aminotransferase: FMM02_10745.
7) N-Succinyl-LL-2,6-diaminoheptanedioate => LL-2,6-Diaminoheptanedioate. N-Succinyl-LL-2,6-diaminoheptanedioate + H2O <=> Succinate + LL-2,6-Diaminoheptanedioate (R02734, EC 3.5.1.18). Catalysed by succinyl-diaminopimelate desuccinylase: dapE (FMM02_01740).
8) LL-2,6-Diaminoheptanedioate <=> meso-2,6-Diaminoheptanedioate (R02735, EC 5.1.1.7). Catalysed by diaminopimelate epimerase: FMM02_01555.
9) meso-2,6-Diaminoheptanedioate => L-Lysine. meso-2,6-Diaminoheptanedioate <=> L-Lysine + CO2 (R00451, EC 4.1.1.20). Catalysed by diaminopimelate decarboxylase: lysA (FMM02_02505).

Further reactions
  meso-2,6-Diaminoheptanedioate => UDP-N-acetylmuramoyl-L-alanyl-gamma-D-glutamyl-meso-2,6-diaminopimelate. ATP + UDP-N-acetylmuramoyl-L-alanyl-D-glutamate + meso-2,6-Diaminoheptanedioate <=> ADP + Orthophosphate + UDP-N-acetylmuramoyl-L-alanyl-gamma-D-glutamyl-meso-2,6-diaminopimelate (R02788, EC 6.3.2.13). Catalysed by UDP-N-acetylmuramoyl-L-alanyl-D-glutamate--2,6-diaminopimelate ligase: FMM02_03795.
  UDP-N-acetylmuramoyl-L-alanyl-gamma-D-glutamyl-meso-2,6-diaminopimelate => UDP-N-acetylmuramoyl-L-alanyl-D-glutamyl-6-carboxy-L-lysyl-D-alanyl-D-alanine. ATP + UDP-N-acetylmuramoyl-L-alanyl-gamma-D-glutamyl-meso-2,6-diaminopimelate + D-Alanyl-D-alanine <=> ADP + Orthophosphate + UDP-N-acetylmuramoyl-L-alanyl-D-glutamyl-6-carboxy-L-lysyl-D-alanyl-D-alanine (R04617, EC 6.3.2.10). Catalysed by UDP-N-acetylmuramoyl-tripeptide--D-alanyl-D-alanine ligase: FMM02_03790.

Other genes on the map
  FMM02_10455: pyridoxal-dependent decarboxylase, exosortase

Modules complete in this genome
  Lysine biosynthesis, succinyl-DAP pathway, aspartate => lysine (M00016)
